S-adenosylmethioninamine biosynthesis in Cordyceps fumosorosea ARSEF 2679

Class: Amine and polyamine biosynthesis. Proteins placed by automatic annotation (unreviewed entries).

Other members. Genes: ISF_09434 (A0A167IMA0)
